A KEGG organism pathway
Organism: Nitrosomonas stercoris (Prokaryotes > Bacteria > Betaproteobacteria > Nitrosomonas)
The steps and any description are KEGG's general ones. This genome's genes are matched to them by orthology.

[Reactions]
- 1-Hydroxymethylnaphthalene => 1-Naphthaldehyde. 1-Hydroxymethylnaphthalene + NAD+ <=> 1-Naphthaldehyde + NADH + H+ (R06917, EC 1.1.1.1). Catalysed by S-(hydroxymethyl)glutathione dehydrogenase / alcohol dehydrogenase: Nstercoris_00414.
- (2-Naphthyl)methanol => 2-Naphthaldehyde. (2-Naphthyl)methanol + NAD+ <=> 2-Naphthaldehyde + NADH + H+ (R06927, EC 1.1.1.1). Catalysed by S-(hydroxymethyl)glutathione dehydrogenase / alcohol dehydrogenase: Nstercoris_00414.

The pathway described above: Naphthalene degradation - Nitrosomonas stercoris
KEGG pathway nst00626
Class: Metabolism > Xenobiotics biodegradation and metabolism
